EMBL GEMs Defluviimonas indica DSM 24802, a genome-scale metabolic model of Defluviimonas indica DSM 24802: subsystems with one or two reactions
The model file names no subsystems; reactions are grouped by the subsystem or pathway that their identifiers have in BiGG, VMH, KEGG or MetaCyc, so a group may be only a fragment of its pathway.

Benzoate degradation
1. 3-oxoadipyl-CoA thiolase (3OXCOAT), EC 2.3.1.174
   CoA + 3-Oxoadipyl-CoA -> Acetyl-CoA + Succinyl-CoA  (cytosol)
   Genes: WP_035838723.1 or WP_035846718.1

Urea cycle and metabolism of amino groups
1. 4-Aminobutyraldehyde:NAD+ oxidoreductase (4ABUTD), EC 1.2.1.3
   4-Aminobutanal + H2O + NADP+ -> 4-Aminobutanoate + 2 H+ + NADPH  (cytosol)
   Genes: WP_035842083.1

Carbohydrate Metabolism
1. Acetolactate decarboxylase (ACLDC), EC 4.1.1.5
   (S)-2-Acetolactate + H+ -> CO2 + R Acetoin  (cytosol)

Vitamins & Cofactor Biosynthesis
1. [acyl-carrier-protein] phosphodiesterase (ACPpds), EC 3.1.4.14
   Acyl carrier protein + H2O -> Apoprotein + H+ + Pantetheine 4'-phosphate  (cytosol)
   Genes: WP_035846146.1

Propanoate metabolism
1. Acetyl-CoA synthase (propionate) (ACS2), EC 6.2.1.17
   ATP + CoA + Propionate (n-C3:0) -> AMP + Propanoyl-CoA + Diphosphate  (cytosol)
   Genes: WP_035846090.1
2. Propionyl-CoA carboxylase (PPCOAC), EC 6.4.1.3
   ATP + Bicarbonate + Propanoyl-CoA -> ADP + H+ + (S)-Methylmalonyl-CoA + Phosphate  (cytosol)
   Genes: WP_035841200.1

Pyruvate Met
1. Acylphosphatase (2) (ACYP_2), EC 3.6.1.7
   Acetyl phosphate + H2O -> Acetate + H+ + Phosphate  (cytosol)
   Genes: WP_035840914.1

Nucleotides
1. Adenylate kinase (d form) (ADKd)
   DAMP + DATP <-> 2 DADP  (cytosol)
   Genes: WP_035839295.1
2. Sulfate adenylyltransferase (SADT), EC 2.7.7.4
   ATP + H+ + Sulfate -> Adenosine 5'-phosphosulfate + Diphosphate  (cytosol)
   Genes: WP_035838407.1

Coenzymes and prosthetic groups
1. 4 amino 5 hydroxymethyl 2 methylpyrimidine synthetase (AHMMPS_1)
   5-amino-1-(5-phospho-D-ribosyl)imidazole + H2O -> 4-Amino-5-hydroxymethyl-2-methylpyrimidine + Glycolaldehyde + 0.5 O2 + Phosphate  (cytosol)
   Genes: WP_035839464.1

Purine metabolism (De novo)
1. Phosphoribosylaminoimidazole carboxylase  ATP dependent (AIRC1)
   5-amino-1-(5-phospho-D-ribosyl)imidazole + ATP + CO2 + H2O -> 5-amino-1-(5-phospho-D-ribosyl)imidazole-4-carboxylate + ADP + 2 H+ + Phosphate  (cytosol)
   Genes: WP_035838415.1 and WP_035838417.1

IMP Biosynthesis
1. Phosphoribosylaminoimidazole carboxylase (AIRCr), EC 4.1.1.21
   5-amino-1-(5-phospho-D-ribosyl)imidazole + CO2 <-> 5-amino-1-(5-phospho-D-ribosyl)imidazole-4-carboxylate + H+  (cytosol)
   Genes: WP_035838415.1 and WP_035838417.1

Stickland Reaction
1. D-alanine transaminase (ALATA_D), EC 2.6.1.21
   2-Oxoglutarate + D-Alanine <-> D-Glutamate + Pyruvate  (cytosol)
   Genes: WP_035846415.1

Redox Metabolism
1. Peroxidase (multiple substrates) (PRDX), EC 1.11.1.7
   Hydrogen peroxide + Methanol -> Formaldehyde + 2 H2O  (cytosol)
   Genes: WP_035845302.1
2. Aldehyde dehydrogenase  formaldehyde  NAD (ALDD1), EC 1.2.1.46
   Formaldehyde + H2O + NAD+ -> Formate + 2 H+ + NADH  (cytosol)
   Genes: WP_035842083.1 or WP_035846160.1

Sulfur metabolism
1. FMNH2 dependent monooxygenase (FDMOtau)
   Reduced FMN + O2 + Taurine -> Aminoacetaldehyde + FMN + H+ + H2O + Sulfite  (cytosol)
2. Aminoacetaldehyde oxidation (ALDD31)
   Aminoacetaldehyde + H2O + NAD+ -> Glycine + 2 H+ + NADH  (cytosol)
   Genes: WP_035842083.1

Glycine, serine and threonine metabolism
1. Betaine-aldehyde dehydrogenase (BETALDHx), EC 1.2.1.8
   Betaine aldehyde + H2O + NAD+ -> Glycine betaine + 2 H+ + NADH  (cytosol)
   Genes: WP_035842083.1
2. Glycine-cleavage complex (GCCa), EC 1.4.4.2
   Glycine + H+ + Lipoylprotein -> CO2 + S Aminomethyldihydrolipoylprotein  (cytosol)

Alternate Carbon and Nitrogen source, Amines and Polyamines Metabolism
1. CHOLINE-SULFATASE-RXN (CHOLSH), EC 3.1.6.6
   H2O + Choline sulfate -> Choline + H+ + Sulfate  (cytosol)
   Genes: WP_035841293.1

Folate biosynthesis
1. Dihydroneopterin aldolase (DHNPA_1)
   Dihydroneopterin -> Glycolaldehyde + 2 Amino 4 hydroxy 6 hydroxymethyl 7 8 dihydropteridine  (cytosol)
2. Dihydropteroate synthase (DHPS)
   4-Aminobenzoate + 2 Amino 4 hydroxy 6 hydroxymethyl 7 8 dihydropteridine -> Dihydropteroate + H2O  (cytosol)
   Genes: WP_035846207.1

Phenylacetyl-CoA pathway
1. 1,2-Dihydroxy-1,2-dihydrophenylacetyl-CoA Hydratase/Isomerase/Ketothiolase complex (DHPACCOAHIT)
   CoA + 2 H2O + 1,2-Dihydroxy-1,2-dihydrophenylacetyl-CoA -> (3S)-3-Hydroxyadipyl-CoA + Acetyl-CoA + H+ + H2  (cytosol)
   Genes: WP_035838723.1 and WP_035844236.1 and WP_051646189.1

Riboflavin metabolism
1. GTP cyclohydrolase II (GTPCII)
   GTP + 3 H2O -> Formate + 2 H+ + Diphosphate + 2 5 Diamino 6 hydroxy 4 5 phosphoribosylamino pyrimidine  (cytosol)
   Genes: WP_035840366.1 or WP_035845470.1
2. Diaminohydroxyphosphoribosylaminopyrimidine deaminase (DHPPDA)
   H+ + H2O + 2 5 Diamino 6 hydroxy 4 5 phosphoribosylamino pyrimidine -> 5-Amino-6-(5'-phosphoribosylamino)uracil + Ammonium  (cytosol)
   Genes: WP_035840931.1

Methane metabolism
1. Formate dehydrogenase (FDH), EC 1.2.1.2
   Formate + NAD+ -> CO2 + NADH  (cytosol)
   Genes: (WP_035842763.1 and WP_092163894.1) or (WP_035838244.1 and WP_035838246.1 and WP_035838248.1 and WP_035838533.1)

Wood Ljungadhl Pathway
1. Formate Dehydrogenase(Ferredoxin dependent) (FDH7)
   CO2 + H+ + Ferredoxin (reduced form 4:2) -> Formate + Ferredoxin (oxidized form 4:2)  (cytosol)
   Genes: WP_035846804.1

Glycolysis
1. GADktpp, EC 1.1.99.3
   FAD [cytosol] + D-Gluconate [periplasm] <-> FADH2 [cytosol] + 2-Dehydro-D-gluconate [periplasm]
   Genes: WP_035843381.1 and WP_035846901.1

Putative Transporters
1. D-galactarte transport via proton symport, reversible (GALCTt2r)
   D-Galactarate [extracellular space] + H+ [extracellular space] <-> D-Galactarate [cytosol] + H+ [cytosol]

One carbon pool by folate
1. Glycine cleavage complex (GCCb), EC 2.1.2.10
   5,6,7,8-Tetrahydrofolate + S Aminomethyldihydrolipoylprotein -> 5,10-Methylenetetrahydrofolate + Ammonium + Dihydrolipolprotein  (cytosol)
   Genes: WP_035841906.1 or WP_035845517.1 or WP_092164104.1

Membrane Metabolism
1. GGLUCT2
   5 L Glutamyl L alanine -> L-Alanine + 5-Oxoproline  (cytosol)

Galactose metabolism
1. Beta-glucuronidase (tryptophanyl) (GLCAASE3)
   H2O + Tryptophanyl-beta-D-glucuronide -> D-Glucuronate + H+ + L-Tryptophan  (cytosol)
2. Glucuronosyltransferase (tryptophanyl) (GLCURT)
   L-Tryptophan + UDP-D-glucuronate <-> UDP + Tryptophanyl-beta-D-glucuronide  (cytosol)

Glyoxylate Metabolism
1. Glycolate dehydrogenase (NAD) (GLYCLTDx), EC 1.1.1.79
   Glyoxylate + H+ + NADH -> Glycolate + NAD+  (cytosol)
   Genes: WP_035838092.1 or WP_035839860.1 or WP_035845430.1
2. Glycolate dehydrogenase (NADP) (GLYCLTDy), EC 1.1.1.79
   Glyoxylate + H+ + NADPH -> Glycolate + NADP+  (cytosol)
   Genes: WP_035838092.1 or WP_035839860.1

Purine metabolism
1. Gnnuc (GNNUC), EC 3.2.2.8
   Guanosine + H2O -> Guanine + D-Ribose  (cytosol)
   Genes: WP_035841684.1

Terpenoid backbone biosynthesis
1. Hydroxymethylglutaryl-CoA lyase (HMGL), EC 4.1.3.4
   Hydroxymethylglutaryl CoA -> Acetoacetate + Acetyl-CoA  (cytosol)
   Genes: WP_035844314.1

Fatty acid elongation
1. B-ketoacyl synthetase (palmitate, n-C16:0) (KAS8), EC 2.3.1.85
   Acetyl-CoA + 20 H+ + 7 Malonyl-CoA + 14 NADPH -> 7 CO2 + 8 CoA + 6 H2O + Hexadecanoate (n-C16:0) + 14 NADP+  (cytosol)
   Genes: WP_035843421.1 and WP_035843523.1

Channel-type facilitator
1. Potassium transport out via proton antiport (Kt3r)
   Potassium [cytosol] + H+ [extracellular space] -> H+ [cytosol] + Potassium [extracellular space]
   Genes: WP_035846489.1 or WP_035846492.1 or WP_035846527.1 or WP_051646312.1 or WP_081825200.1
2. Nitrite transport, extracellular (NARK)
   Nitrite [cytosol] -> Nitrite [extracellular space]
   Genes: WP_081824871.1

Starch and sucrose metabolism
1. Alpha glucosidase (MALT), EC 3.2.1.20
   H2O + Maltose -> 2 D-Glucose  (cytosol)

Inositol phosphate metabolism
1. Myo Inositol 1 phosphate synthase (MI1PS), EC 5.5.1.4
   D-Glucose 6-phosphate -> 1D-myo-Inositol 1-phosphate  (cytosol)
   Genes: WP_035846178.1

1 2 Propanediol Catabolism
1. Methylmalonate-semialdehyde dehydrogenase (propanol) (MMSAD2), EC 1.2.1.87
   CoA + NAD+ + Propanal <-> H+ + NADH + Propanoyl-CoA  (cytosol)
   Genes: WP_035846578.1

Inositol Metabolism
1. Methylmalonate-semialdehyde dehydrogenase (malonic semialdehyde) (MMSAD3), EC 1.2.1.27
   CoA + Malonate semialdehyde + NAD+ -> Acetyl-CoA + CO2 + NADH  (cytosol)
   Genes: WP_035846578.1

Other
1. Ammomnium proton dissociation (NH3c)
   H+ + Ammonia <-> Ammonium  (cytosol)
   Genes: none (spontaneous)

Biomass and maintenance functions
1. Nucleoside-triphosphatase (ATP) (NTP1), EC 3.6.4.9
   ATP + H2O -> ADP + H+ + Phosphate  (cytosol)
   Genes: WP_035842485.1 or WP_092164129.1 or WP_092164216.1
2. ATP maintenance requirement (ATPM), EC 3.6.1.15, 3.6.1.3, 3.6.1.5
   ATP + H2O -> ADP + H+ + Phosphate  (cytosol)
   Genes: none (spontaneous)

Glutathione metabolism
1. 5-Oxoproline amidohydrolase (ATP-hydrolysing) (ir) (OPAH), EC 3.5.2.9
   ATP + 2 H2O + 5-Oxoproline -> ADP + L-Glutamate + H+ + Phosphate  (cytosol)
   Genes: WP_035845244.1 or WP_035846281.1

Phenylalanine metabolism
1. Phenylacetyl-CoA oxygenase/reductase (PHACOAOR)
   H2 + O2 + Phenylacetyl-CoA -> 1,2-Dihydroxy-1,2-dihydrophenylacetyl-CoA  (cytosol)
   Genes: (WP_035845649.1 and WP_035845881.1 and WP_035845883.1 and WP_035845889.1 and WP_035845893.1) or (WP_035845881.1 and WP_035845883.1 and WP_035845889.1 and WP_035845893.1 and WP_092163922.1)

Respiration
1. Polyphosphate kinase (PPK2r)
   ATP + Diphosphate -> ADP + Inorganic triphosphate  (cytosol)
   Genes: WP_035844359.1 or WP_035845275.1
2. Polyphosphate kinase (PPKr)
   ATP + Phosphate -> ADP + Diphosphate  (cytosol)
   Genes: WP_035844359.1

PEP-dependent transporter
1. D-sorbitol transport via PEP:Pyr PTS (SBTpts)
   Phosphoenolpyruvate [cytosol] + D-Sorbitol [extracellular space] -> Pyruvate [cytosol] + D-Sorbitol 6-phosphate [cytosol]

Secondary transporters
1. D sorbitol transport in via proton symport (SBTt2)
   H+ [extracellular space] + D-Sorbitol [extracellular space] -> H+ [cytosol] + D-Sorbitol [cytosol]

Alanine, aspartate and glutamate metabolism
1. Serine-pyruvate aminotransferase (SPTc), EC 2.6.1.51
   Pyruvate + L-Serine <-> L-Alanine + Hydroxypyruvate  (cytosol)
   Genes: WP_035846218.1 or WP_092164067.1

Oxidoreduction of electron transfer metabolites
1. Succinyl-coA reductase (NADPH) (SSCOARy), EC 1.2.1.76
   H+ + NADPH + Succinyl-CoA <-> CoA + NADP+ + Succinic semialdehyde  (cytosol)
   Genes: WP_035839192.1

SUCC transport
1. Succinate transport via ABC system (SUCCabc)
   ATP [cytosol] + H2O [cytosol] + Succinate [extracellular space] -> ADP [cytosol] + H+ [cytosol] + Phosphate [cytosol] + Succinate [cytosol]
   Genes: WP_035844210.1

Lipopolysaccharide biosynthesis
1. DTDP-4-dehydrorhamnose reductase (TDPDRRr), EC 1.1.1.133
   DTDP-L-rhamnose + NADP+ <-> DTDP-4-dehydro-6-deoxy-L-mannose + H+ + NADPH  (cytosol)

Cofactor and Prosthetic Group Metabolism
1. Hydrogen peroxide reductase (thioredoxin) (THIORDXi), EC 1.11.1.16
   Hydrogen peroxide + Reduced thioredoxin -> 2 H2O + Oxidized thioredoxin  (cytosol)
   Genes: (WP_035839394.1 and WP_035846626.1) or (WP_035842657.1 and WP_035846626.1)

ATP-driven transport
1. L-threonine transport via ABC system (THRabc)
   ATP [cytosol] + H2O [cytosol] + L-Threonine [extracellular space] -> ADP [cytosol] + H+ [cytosol] + Phosphate [cytosol] + L-Threonine [cytosol]
   Genes: (WP_035839857.1 and WP_035844481.1 and WP_035844871.1 and WP_035844878.1 and WP_051645935.1) or (WP_035844875.1 and WP_035845670.1 and WP_035845676.1 and WP_035846277.1 and WP_035846919.1)

Tryptophan metabolism
1. Tryptophan transaminase (TRPTA), EC 2.6.1.27
   2-Oxoglutarate + L-Tryptophan <-> L-Glutamate + Indolepyruvate  (cytosol)
   Genes: WP_035839644.1 or WP_035843298.1 or WP_035844389.1

UREA CYCLE
1. Urease (UREA), EC 3.5.1.5
   2 H+ + H2O + Urea -> CO2 + 2 Ammonium  (cytosol)
   Genes: (WP_035839969.1 and WP_035839972.1 and WP_035839978.1) or (WP_035839966.1 and WP_035839969.1 and WP_035839972.1 and WP_035839978.1 and WP_035839981.1 and WP_035839987.1 and WP_035839989.1)

Transport, ABC system
1. Urea transport via ABC system (periplasm) (UREAabcpp)
   ATP [cytosol] + H2O [cytosol] + Urea [periplasm] -> ADP [cytosol] + H+ [cytosol] + Phosphate [cytosol] + Urea [cytosol]
   Genes: WP_035837440.1 and WP_035837442.1 and WP_035837926.1 and WP_092164108.1 and WP_092164114.1